One subsystem of EMBL GEMs Sphingobium xenophagum NBRC 107872, a genome-scale metabolic model of Sphingobium xenophagum NBRC 107872: 70 reactions and 3 genes.
The model file names no subsystems; reactions are grouped by the subsystem or pathway that their identifiers have in BiGG, VMH, KEGG or MetaCyc, so a group may be only a fragment of its pathway.

- 3 Hydroxyphenylacetic acid [extracellular space] <=> 3 Hydroxyphenylacetic acid [periplasm]. 3 hydroxyphenylacetic acid transport via diffusion extracellular to periplasm, encoded by WP_019051662.1.
- L-alanine-D-glutamate-meso-2,6-diaminoheptanedioate [extracellular space] <=> L-alanine-D-glutamate-meso-2,6-diaminoheptanedioate [periplasm]. LalaDgluMdap (tripeptide) transport via diffusion (extracellular to periplasm), no gene assigned.
- Acetate [extracellular space] <=> Acetate [periplasm]. Acetate transport via diffusion (extracellular to periplasm), encoded by WP_026149769.1.
- Adenine [extracellular space] <=> Adenine [periplasm]. Adenine transport via diffusion (extracellular to periplasm), no gene assigned.
- 2-Oxoglutarate [extracellular space] <=> 2-Oxoglutarate [periplasm]. Alpha-ketoglutarate transport via diffusion (extracellular to periplasm), no gene assigned.
- Arsenite [extracellular space] <=> Arsenite [periplasm]. Arsenite transport via diffusion (extracellular to periplasm), no gene assigned.
- L-Aspartate [extracellular space] <=> L-Aspartate [periplasm]. L-aspartate transport via diffusion (extracellular to periplasm), no gene assigned.
- Butyrate (n-C4:0) [extracellular space] <=> Butyrate (n-C4:0) [periplasm]. Butyrate transport via diffusion (extracellular to periplasm), encoded by WP_026149769.1.
- Calcium [extracellular space] <=> Calcium [periplasm]. Calcium (Ca+2) transport via diffusion (extracellular to periplasm) (EC 3.6.3.8), encoded by WP_026149769.1.
- Choline [extracellular space] <=> Choline [periplasm]. Choline transport via diffusion (extracellular to periplasm), no gene assigned.
- Chloride [extracellular space] <=> Chloride [periplasm]. Chloride (Cl-1) transport via diffusion (extracellular to periplasm), encoded by WP_026149769.1.
- CO2 [extracellular space] <=> CO2 [periplasm]. CO2 transport via diffusion (extracellular to periplasm), encoded by WP_026149769.1.
- Co2+ [extracellular space] <=> Co2+ [periplasm]. Cobalt (Co+2) transport via diffusion (extracellular to periplasm), encoded by WP_026149769.1.
- Cu2+ [extracellular space] <=> Cu2+ [periplasm]. Copper (Cu+2) transport via diffusion (extracellular to periplasm), encoded by WP_026149769.1.
- Cu+ [extracellular space] <=> Cu+ [periplasm]. Copper (Cu+1) transport via diffusion (extracellular to periplasm), encoded by WP_026149769.1.
- L-Cysteine [extracellular space] <=> L-Cysteine [periplasm]. L-cysteine transport via diffusion (extracellular to periplasm), no gene assigned.
- D-Alanine [extracellular space] <=> D-Alanine [periplasm]. D-Alanine transport via diffusion (extracellular to periplasm), no gene assigned.
- D Arabinose [extracellular space] <=> D Arabinose [periplasm]. D-arabinose transport via diffusion (extracellular to periplasm), encoded by WP_019051662.1.
- Decanoate (n-C10:0) [extracellular space] <=> Decanoate (n-C10:0) [periplasm]. Decanoate transport via diffusion (extracellular to periplasm), no gene assigned.
- Ethanol [extracellular space] <=> Ethanol [periplasm]. Ethanol transport via diffusion (extracellular to periplasm), encoded by WP_026149769.1.
- Formaldehyde [extracellular space] <=> Formaldehyde [periplasm]. Formaldehyde transport via diffusion (extracellular to periplasm), no gene assigned.
- Fe2+ [extracellular space] <=> Fe2+ [periplasm]. Iron (II) transport via diffusion (extracellular to periplasm), encoded by WP_026149769.1.
- Fe3+ [extracellular space] <=> Fe3+ [periplasm]. Iron (III) transport via diffusion (extracellular to periplasm), encoded by WP_026149769.1.
- Formamide [extracellular space] <=> Formamide [periplasm]. Formamide transport via diffusion extracellular to periplasm, no gene assigned.
- Formate [extracellular space] <=> Formate [periplasm]. Formate transport via diffusion (extracellular to periplasm), encoded by WP_026149769.1.
- D-Fructose [extracellular space] <=> D-Fructose [periplasm]. D-fructose transport via diffusion (extracellular to periplasm), no gene assigned.
- Fumarate [extracellular space] <=> Fumarate [periplasm]. Fumarate transport via diffusion (extracellular to periplasm), no gene assigned.
- D-Galacturonate [extracellular space] <=> D-Galacturonate [periplasm]. D-galacturonate transport via diffusion (extracellular to periplasm), encoded by WP_026149769.1.
- D-Glucose [extracellular space] <=> D-Glucose [periplasm]. Glucose transport via diffusion (extracellular to periplasm), no gene assigned.
- D-Glucuronate [extracellular space] <=> D-Glucuronate [periplasm]. D-glucuronat transport via diffusion (extracellular to periplasm), encoded by WP_026149769.1.
- Glycine betaine [extracellular space] <=> Glycine betaine [periplasm]. Glycine betaine transport via diffusion (extracellular to periplasm), no gene assigned.
- Glycerol [extracellular space] <=> Glycerol [periplasm]. Glycerol transport via diffusion (extracellular to periplasm), encoded by WP_026149769.1.
- Reduced glutathione [extracellular space] <=> Reduced glutathione [periplasm]. Glutathione transport via diffusion (extracellular to periplasm), no gene assigned.
- H2O [extracellular space] <=> H2O [periplasm]. H2O transport via diffusion (extracellular to periplasm), encoded by CJD35_RS07570 or WP_026149769.1 (can also be spontaneous).
- Hydrogen sulfide [extracellular space] <=> Hydrogen sulfide [periplasm]. H2s transport via diffusion (extracellular to periplasm), no gene assigned.
- H2 [extracellular space] <=> H2 [periplasm]. Hydrogen transport via diffusion (extracellular to periplasm), encoded by WP_026149769.1.
- 3-(3-hydroxy-phenyl)propionate [extracellular space] <=> 3-(3-hydroxy-phenyl)propionate [periplasm]. 3-(3-hydroxyphenyl)propionate transport via diffusion (extracellular to periplasm), no gene assigned.
- H+ [extracellular space] <=> H+ [periplasm]. Proton transport via diffusion (extracellular to periplasm), encoded by WP_026149769.1.
- Hexanoate (n-C6:0) [extracellular space] <=> Hexanoate (n-C6:0) [periplasm]. Hexanoate transport via diffusion (extracellular to periplasm), no gene assigned.
- Hypoxanthine [extracellular space] <=> Hypoxanthine [periplasm]. Hypoxanthine transport via diffusion (extracellular to periplasm), encoded by WP_026149769.1.
- L-Isoleucine [extracellular space] <=> L-Isoleucine [periplasm]. L-isoleucine transport via diffusion (extracellular to periplasm), encoded by WP_026149769.1.
- Potassium [extracellular space] <=> Potassium [periplasm]. Potassium transport via diffusion (extracellular to periplasm), encoded by WP_026149769.1.
- L-alanine-D-glutamate [extracellular space] <=> L-alanine-D-glutamate [periplasm]. L-alanyl-D-glutamate transport via diffusion (extracellular to periplasm), no gene assigned.
- L-alanine-L-glutamate [extracellular space] <=> L-alanine-L-glutamate [periplasm]. L-alanyl-L-glutamate transport via diffusion (extracellular to periplasm), no gene assigned.
- L-Leucine [extracellular space] <=> L-Leucine [periplasm]. L-leucine transport via diffusion (extracellular to periplasm), encoded by WP_026149769.1.
- D-Malate [extracellular space] <=> D-Malate [periplasm]. D-Malate transport via diffusion (extracellular to periplasm), no gene assigned.
- Methanol [extracellular space] <=> Methanol [periplasm]. Methanol transport via diffusion (extracellular to periplasm), encoded by WP_026149769.1.
- Magnesium [extracellular space] <=> Magnesium [periplasm]. Magnesium (Mg+2) transport via diffusion (extracellular to periplasm), encoded by WP_026149769.1.
- Mn2+ [extracellular space] <=> Mn2+ [periplasm]. Manganese (Mn+2) transport via diffusion (extracellular to periplasm), encoded by WP_026149769.1.
- Molybdate [extracellular space] <=> Molybdate [periplasm]. Molybdate transport via diffusion (extracellular to periplasm), encoded by WP_026149769.1.
- Nitrous oxide [extracellular space] <=> Nitrous oxide [periplasm]. Nitrious oxide transport via diffusion (extracellular to periplasm), no gene assigned.
- Sodium [extracellular space] <=> Sodium [periplasm]. Sodium transport via diffusion (extracellular to periplasm), encoded by WP_026149769.1.
- Ammonium [extracellular space] <=> Ammonium [periplasm]. Ammonia transport via diffusion (extracellular to periplasm), encoded by WP_026149769.1 (can also be spontaneous).
- Nickel [extracellular space] <=> Nickel [periplasm]. Nickel transport via diffusion (extracellular to periplasm), encoded by WP_026149769.1.
- Nitrite [extracellular space] <=> Nitrite [periplasm]. Nitrite transport via diffusion (extracellular to periplasm), encoded by WP_026149769.1.
- Nitrate [extracellular space] <=> Nitrate [periplasm]. Nitrate transport via diffusion (extracellular to periplasm), encoded by WP_026149769.1.
- Oxaloacetate [extracellular space] <=> Oxaloacetate [periplasm]. Oxaloacetate transport via diffusion extracellular to periplasm (EC 5.3.2.2), no gene assigned.
- Octanoate (n-C8:0) [extracellular space] <=> Octanoate (n-C8:0) [periplasm]. Octanoate transport via diffusion (extracellular to periplasm), no gene assigned.
- Orotate [extracellular space] <=> Orotate [periplasm]. Orotate transport via diffusion (extracellular to periplasm), no gene assigned.
- Phosphate [extracellular space] <=> Phosphate [periplasm]. Phosphate transport via diffusion (extracellular to periplasm), encoded by WP_026149769.1.
- Propionate (n-C3:0) [extracellular space] <=> Propionate (n-C3:0) [periplasm]. Propionate transport via diffusion, encoded by WP_026149769.1.
- L-Prolinylglycine [extracellular space] <=> L-Prolinylglycine [periplasm]. L-Prolinylglycine transport via diffusion (extracellular to periplasm), no gene assigned.
- Pyruvate [extracellular space] <=> Pyruvate [periplasm]. Pyruvate transport via diffusion (extracellular to periplasm), encoded by WP_026149769.1.
- Shikimate [extracellular space] <=> Shikimate [periplasm]. Shikimate transport via diffusion (extracellular to periplasm), no gene assigned.
- Sulfite [extracellular space] <=> Sulfite [periplasm]. Sulfite transport via diffusion (extracellular to periplasm), encoded by WP_026149769.1.
- Sulfate [extracellular space] <=> Sulfate [periplasm]. Sulfate transport via diffusion (extracellular to periplasm), encoded by WP_026149769.1.
- Taurine [extracellular space] <=> Taurine [periplasm]. Taurine transport via diffusion (extracellular to periplasm), encoded by WP_026149769.1.
- Thiosulfate [extracellular space] <=> Thiosulfate [periplasm]. Thiosulfate transport via diffusion (extracellular to periplasm), encoded by WP_026149769.1.
- L-Valine [extracellular space] <=> L-Valine [periplasm]. L-valine transport via diffusion (extracellular to periplasm), encoded by WP_026149769.1.
- Zinc [extracellular space] <=> Zinc [periplasm]. Zinc (Zn+2) transport via diffusion (extracellular to periplasm), encoded by WP_026149769.1.

Genes: WP_019051662.1, WP_026149769.1, CJD35_RS07570

Subsystem: Transport, Outer Membrane Porin